Organism: Streptomyces kaniharaensis. Proteins placed by automatic annotation (unreviewed entries).

Sub-pathway: iminoaspartate from L-aspartate (oxidase route)
Step 1 of 1: L-aspartate oxidase (EC 1.4.3.16). Genes: F7Q99_14995 (A0A6N7KT70)
  L-aspartate + O2 = iminosuccinate + H2O2 [RHEA:25876]

Sub-pathway: nicotinate D-ribonucleotide from nicotinate
Step 1 of 1: nicotinate phosphoribosyltransferase (EC 6.3.4.21). Genes: F7Q99_09010 (A0A6N7KLL8)
  5-phospho-alpha-D-ribose 1-diphosphate + nicotinate + ATP + H2O = nicotinate beta-D-ribonucleotide + ADP + phosphate + diphosphate [RHEA:36163]

Sub-pathway: quinolinate from L-kynurenine
Step 2 of 3: kynureninase (EC 3.7.1.3). Genes: kynU (F7Q99_06935, A0A6N7KKP7)
  3-hydroxy-L-kynurenine + H2O = 3-hydroxyanthranilate + L-alanine + H(+) [RHEA:25143]
  L-kynurenine + H2O = anthranilate + L-alanine + H(+) [RHEA:16813]

Sub-pathway: quinolinate from iminoaspartate
Step 1 of 1: quinolinate synthase (EC 2.5.1.72). Genes: nadA (F7Q99_06355, A0A6N7KQN7)
  iminosuccinate + dihydroxyacetone phosphate = quinolinate + phosphate + 2 H2O + H(+) [RHEA:25888]

Sub-pathway: nicotinate D-ribonucleotide from quinolinate
Step 1 of 1: nicotinate-nucleotide diphosphorylase (carboxylating) (EC 2.4.2.19). Genes: nadC (F7Q99_00410, A0A6N7KH60), F7Q99_14990 (A0A6N7KT74)
  nicotinate beta-D-ribonucleotide + CO2 + diphosphate = quinolinate + 5-phospho-alpha-D-ribose 1-diphosphate + 2 H(+) [RHEA:12733]

Sub-pathway: deamido-NAD(+) from nicotinate D-ribonucleotide
Step 1 of 1: nicotinate-nucleotide adenylyltransferase (EC 2.7.7.18). Genes: nadD (F7Q99_07725, A0A6N7KN81)
  nicotinate beta-D-ribonucleotide + ATP + H(+) = deamido-NAD(+) + diphosphate [RHEA:22860]

Sub-pathway: NAD(+) from deamido-NAD(+) (L-Gln route)
Step 1 of 1: NAD(+) synthase (glutamine-hydrolyzing) (EC 6.3.5.1). Genes: nadE (F7Q99_06600, A0A6N7KKS2)
  deamido-NAD(+) + L-glutamine + ATP + H2O = L-glutamate + AMP + diphosphate + NAD(+) + H(+) [RHEA:24384]

Not placed at a step:
Other members. Genes: F7Q99_25965 (A0A6N7KVF8)

Pathway: NAD(+) biosynthesis (cofactor biosynthesis) in Streptomyces kaniharaensis.
